Ubiquinone and other terpenoid-quinone biosynthesis in Mitsuokella jalaludinii ERR1022286
Subsystem of AGORA2 Mitsuokella jalaludinii ERR1022286, a genome-scale metabolic model of Mitsuokella jalaludinii ERR1022286, version 2.01. It holds 14 reactions and 1 gene.
Reactions are grouped by the subsystem they have in other AGORA2 strains.

reaction | equation | compartment | EC | gene rule | PMID
CHRPL: Chorismate pyruvate lyase | chorismate -> 4-hydroxybenzoate + Pyruvate | cytoplasm | 4.1.3.40 | - | -
HBZOPT: Hydroxybenzoate octaprenyltransferase | 4-hydroxybenzoate + all-trans-Octaprenyl diphosphate -> 3-Octaprenyl-4-hydroxybenzoate + Diphosphate | cytoplasm | 2.5.1.39 | - | -
OPHBDC: Octaprenyl-hydroxybenzoate decarboxylase | 3-Octaprenyl-4-hydroxybenzoate + proton -> 2-Octaprenylphenol + Carbon dioxide | cytoplasm | 4.1.1.- | - | -
OPHHX3: 2-Octaprenylphenol hydroxylase (anaerobic) | 2-Octaprenylphenol + 2 ATP + 3 Water + Nicotinamide adenine dinucleotide -> 2-Octaprenyl-6-hydroxyphenol + 2 ADP + 3 proton + Nicotinamide adenine dinucleotide - reduced + 2 hydrogenphosphate | cytoplasm | - | - | -
OHPHM: 2-octaprenyl-6-hydroxyphenol methylase | 2-Octaprenyl-6-hydroxyphenol + S-Adenosyl-L-methionine -> 2-Octaprenyl-6-methoxyphenol + S-Adenosyl-L-homocysteine + proton | cytoplasm | 2.1.1.222, 2.1.1.64 | - | -
OMPHHX3: 2-octaprenyl-6-methoxyphenol hydroxylase (anaerobic) | 2-Octaprenyl-6-methoxyphenol + 2 ATP + 3 Water + Nicotinamide adenine dinucleotide -> 2-Octaprenyl-6-methoxy-1,4-benzoquinol + 2 ADP + 3 proton + Nicotinamide adenine dinucleotide - reduced + 2 hydrogenphosphate | cytoplasm | 1.14.13.- | - | -
OMBZLM: 2-Octaprenyl-6-methoxy-benzoquinol methylase | 2-Octaprenyl-6-methoxy-1,4-benzoquinol + S-Adenosyl-L-methionine -> 2-Octaprenyl-3-methyl-6-methoxy- 1,4-benzoquinol + S-Adenosyl-L-homocysteine + proton | cytoplasm | 2.1.1.201 | - | -
OMMBLHX3: 2-Octaprenyl-3-methyl-6-methoxy-1,4-benzoquinol hydroxylase (anaerobic) | 2-Octaprenyl-3-methyl-6-methoxy- 1,4-benzoquinol + 2 ATP + 3 Water + Nicotinamide adenine dinucleotide -> 2-Octaprenyl-3-methyl-5-hydroxy-6-methoxy-1,4-benzoquinol + 2 ADP + 3 proton + Nicotinamide adenine dinucleotide - reduced + 2 hydrogenphosphate | cytoplasm | 1.14.13.- | - | -
DMQMT: 3-Dimethylubiquinonol 3-methyltransferase | 2-Octaprenyl-3-methyl-5-hydroxy-6-methoxy-1,4-benzoquinol + S-Adenosyl-L-methionine -> S-Adenosyl-L-homocysteine + proton + Ubiquinol-8 | cytoplasm | 2.1.1.64 | - | -
AMMQT7rev: S-adenosylmethione:2-demthylmenaquinone methyltransferase (menaquinone 7), reversed | S-Adenosyl-L-homocysteine + proton + Menaquinone 7 -> 2-Demethylmenaquinone 7 + S-Adenosyl-L-methionine | cytoplasm | 2.1.1.163 | - | -
DHNAOT7: 1,4-dihydroxy-2-naphthoate polyprenyltransferase | 2-Demethylmenaquinone 7 + Carbon dioxide + Nicotinamide adenine dinucleotide - reduced + Diphosphate -> 1,4-Dihydroxy-2-naphthoate + all-trans-Heptaprenyl diphosphate + Nicotinamide adenine dinucleotide | cytoplasm | 2.5.1.74 | - | -
DHNAOT4: 1,4-dihydroxy-2-naphthoate octaprenyltransferase | 1,4-Dihydroxy-2-naphthoate + proton + all-trans-Octaprenyl diphosphate -> 2-Demethylmenaquinol 8 + Carbon dioxide + Diphosphate | cytoplasm | 2.5.1.74 | - | -
AMMQLT8: S-adenosylmethione:2-demthylmenaquinole methyltransferase (menaquinone 8) | 2-Demethylmenaquinol 8 + S-Adenosyl-L-methionine -> S-Adenosyl-L-homocysteine + proton + Menaquinol 8 | cytoplasm | 2.1.1.163 | - | -
SEPHCHS: 2-succinyl-5-enolpyruvyl-6-hydroxy-3-cyclohexene-1-carboxylic-acid synthase | 2-Oxoglutarate + proton + Isochorismate -> 2-Succinyl-5-enolpyruvyl-6-hydroxy-3-cyclohexene-1-carboxylate + Carbon dioxide | cytoplasm | 2.2.1.9 | ERR1022286.contigs.RAST.CDS.1392 | -